AGORA2 Acidaminococcus intestini RyC MR95: genome-scale metabolic model of Acidaminococcus intestini RyC MR95 (version 2.01)
AGORA2 reconstructs the metabolism of human-associated microbes: drafts from KBase/ModelSEED refined with the DEMETER pipeline (Heinken et al. 2023, PMID 36658342).

The model has 1188 reactions, 1107 metabolites and 564 genes. Metabolites by compartment: cytosol 839, extracellular space 134, periplasm 134.

Subsystems (reactions, genes):
- Transport, periplasmatic: 272, 0
- Exchange/demand reaction: 151, 107
- Fatty acid synthesis: 107, 9
- Glycerophospholipid metabolism: 95, 10
- Nucleotide interconversion: 40, 19
- Lipopolysaccharide biosynthesis: 30, 17
- Cell wall biosynthesis: 29, 18
- Valine, leucine, and isoleucine metabolism: 25, 21
- Folate metabolism: 24, 15
- Glycolysis/gluconeogenesis: 20, 20
- Pyruvate metabolism: 19, 26
- Peptide metabolism: 18, 4
- Histidine metabolism: 16, 15
- Butanoate metabolism: 15, 10
- Methionine and cysteine metabolism: 14, 13
- Glycine, serine, alanine, and threonine metabolism: 14, 15
- Arginine and proline metabolism: 13, 18
- Ubiquinone and other terpenoid-quinone biosynthesis: 13, 0
- Citric acid cycle: 12, 16
- Glyoxylate and dicarboxylate metabolism: 12, 8
- Lysine metabolism: 11, 17
- Purine synthesis: 11, 10
- Aminosugar metabolism: 11, 12
- Thiamine metabolism: 11, 14
- Vitamin B2 metabolism: 11, 8
- Pyrimidine synthesis: 11, 17
- Terpenoid backbone biosynthesis: 11, 8
- Phenylalanine metabolism: 11, 15
- Tryptophan metabolism: 10, 14
- CoA synthesis: 10, 10
- Pentose phosphate pathway: 10, 7
- Glutamate metabolism: 9, 7
- Fatty acid oxidation: 8, 5
- Vitamin B12 metabolism: 8, 0
- Pyrimidine catabolism: 8, 8
- NAD metabolism: 8, 6
- Vitamin B6 metabolism: 7, 11
- Alanine and aspartate metabolism: 7, 11
- Biotin metabolism: 6, 4
- Tyrosine metabolism: 5, 8
- Propanoate metabolism: 5, 6
- Urea cycle: 5, 4
- Drug metabolism: 5, 2
- Glutathione metabolism: 4, 6
- Nucleotide salvage pathway: 4, 4
- Unassigned: 4, 5
- Pentose and glucuronate interconversions: 3, 4
- Beta-alanine metabolism: 3, 2
- Reactions with no subsystem: 3, 0
- Transport, extracellular: 3, 0
- Cholesterol metabolism: 3, 2
- Ascorbate and aldarate metabolism: 3, 2
- Heme synthesis: 3, 0
- Purine catabolism: 2, 2
- Fructose and mannose metabolism: 2, 2
- Nucleotide sugar metabolism: 2, 5
- Galactose metabolism: 2, 5
- Aminobenzoate degradation: 1, 1
- Benzoate degradation: 1, 2
- tRNA Charging: 1, 2
- Tetrahydrobiopterin metabolism: 1, 1
- Miscellaneous: 1, 0
- Squalene and cholesterol synthesis: 1, 1
- Oxidative phosphorylation: 1, 1
- ROS detoxification: 1, 2
- Sulfur metabolism: 1, 1

Biomass reaction biomass345: 0.0030965 10-Formyltetrahydrofolate + 0.0030965 2-Demethylmenaquinone 8 + 0.0030965 5-Methyltetrahydrofolate + 0.0030965 acyl carrier protein + 0.025011 Peptidoglycan polymer (n subunits) + 0.0030965 Adenosylcobalamin + 0.42793 L-alanine + 0.0030965 S-Adenosyl-L-methionine + 0.2467 L-arginine + 0.20083 L-asparagine + 0.20083 L-aspartate + 40.1102 ATP + 0.0030965 calcium(2+) + 0.0030965 Chloride + 0.010648 cardiolipin (tetraoctadecanoyl, n-C18:0) + 0.010648 cardiolipin (14-methyl-hexadecanoyl, anteiso-C17) + 0.010648 cardiolipin (15-methyl-hexadecanoyl, iso-C17) + 0.0030965 Coenzyme A + 0.0030965 Co2+ + 0.025011 core oligosaccharide lipid A + 0.084104 CTP + 0.0030965 Cu2+ + 0.076146 L-cysteine + 0.016021 dATP + 0.016021 dCTP + 0.016021 dGTP + DNA replication + 0.02504 dTDP-L-rhamnose + 0.016021 dTTP + 0.0030965 Flavin adenine dinucleotide oxidized + 0.0030965 Fe2+ + 0.0030965 Fe3+ + 0.21909 L-glutamine + 0.21909 L-glutamate + 0.50987 Glycine + 0.0030965 Reduced glutathione + 0.13541 GTP + 35.5403 Water + 0.079264 L-histidine + 0.2418 L-isoleucine + 0.0030965 potassium + 0.02504 KDO(2)-lipid IV(A) with laurate + 0.37539 L-leucine + 0.28544 L-lysine + 0.1278 L-methionine + 0.0030965 magnesium + 0.0030965 Mn2+ + 0.0030965 Menaquinone 8 + 0.0030965 Nicotinamide adenine dinucleotide + 0.0030965 Nicotinamide adenine dinucleotide phosphate + 0.010648 phosphatidylethanolamine (dioctadecanoyl, n-C18:0) + 0.010648 Phosphatidylethanolamine (14-methyl-hexadecanoyl, anteiso-C17) + 0.010648 Phosphatidylethanolamine (15-methyl-hexadecanoyl, iso-C17) + 0.010648 Phosphatidylglycerol (dioctadecanoyl, n-C18:0) + 0.010648 Phosphatidylglycerol (14-methyl-hexadecanoyl, anteiso-C17) + 0.010648 Phosphatidylglycerol (15-methyl-hexadecanoyl, iso-C17) + 0.15452 L-phenylalanine + 0.0030965 Protoheme + 0.18435 L-proline + Protein biosynthesis + 0.0030965 Putrescine + 0.0030965 Pyridoxal 5-phosphate + 0.0030965 Ubiquinone-8 + 0.0030965 Riboflavin + RNA transcription + 0.17946 L-serine + 0.0030965 Siroheme + 0.0030965 sulfate + 0.0030965 Spermidine + 0.0030965 5,6,7,8-Tetrahydrofolate + 0.0030965 Thiamine diphosphate + 0.21107 L-threonine + 0.047202 L-tryptophan + 0.12068 L-tyrosine + 0.025011 Undecaprenyl diphosphate + 0.090832 UTP + 0.35223 L-valine + 0.0030965 Zinc => 0.025011 Peptidoglycan polymer (n-1 subunits) + 40 ADP + 0.0030965 apoprotein + Produced biomass + 0.0030965 Cobinamide + 0.0030965 5,6-Dimethylbenzimidazole + 40 proton + 39.9969 hydrogenphosphate + 0.4846 Diphosphate